Galactose metabolism in Amycolatopsis thailandensis

Class: Carbohydrate metabolism. Proteins placed by automatic annotation (unreviewed entries).

Member: UDP-glucose--hexose-1-phosphate uridylyltransferase (EC 2.7.7.12). Genes: galT (CFP71_07610, A0A229SFC2)
  alpha-D-galactose 1-phosphate + UDP-alpha-D-glucose = alpha-D-glucose 1-phosphate + UDP-alpha-D-galactose [RHEA:13989]
Member: UDP-glucose 4-epimerase (EC 5.1.3.2). Genes: galE (CFP71_33685, A0A229RMZ6)
  UDP-alpha-D-glucose = UDP-alpha-D-galactose [RHEA:22168]
